CoA synthesis in Parabacteroides merdae ERR2230111
Subsystem of AGORA2 Parabacteroides merdae ERR2230111, a genome-scale metabolic model of Parabacteroides merdae ERR2230111, version 2.01. It holds 10 reactions and 9 genes.
Reactions are grouped by the subsystem they have in other AGORA2 strains.

reaction | equation | compartment | EC | gene rule | PMID
acyl-carrier protein synthase | apoprotein + Coenzyme A → acyl carrier protein + proton + adenosine 3,5-bismonophosphate(4-) | cytoplasm | 2.7.8.7 | - | -
3-methyl-2-oxobutanoate hydroxymethyltransferase | 3-methyl-2-oxobutanoate + Water + 5,10-Methylenetetrahydrofolate → 2-Dehydropantoate + 5,6,7,8-Tetrahydrofolate | cytoplasm | 2.1.2.11 | ERR2230111.contigs.RAST.CDS.1018 | -
2 dehydropantoate 2 reductase | 2-Dehydropantoate + proton + Nicotinamide adenine dinucleotide phosphate - reduced ⇌ Nicotinamide adenine dinucleotide phosphate + (R)-Pantoate | cytoplasm | 1.1.1.169 | ERR2230111.contigs.RAST.CDS.2729 or ERR2230111.contigs.RAST.CDS.193 | -
pantothenate synthase | beta-alanine + ATP + (R)-Pantoate → AMP + proton + (R)-Pantothenate + Diphosphate | cytoplasm | 6.3.2.1 | ERR2230111.contigs.RAST.CDS.2087 | -
Pantothenate Kinase | ATP + (R)-Pantothenate → D-4-Phosphopantothenate + ADP + proton | cytoplasm | 2.7.1.33 | ERR2230111.contigs.RAST.CDS.2052 or ERR2230111.contigs.RAST.CDS.599 | -
Phosphopantothenate-Cysteine Ligase | D-4-Phosphopantothenate + ATP + L-cysteine → N-((R)-4-Phosphopantothenoyl)-L-cysteine + AMP + proton + Diphosphate | cytoplasm | 6.3.2.-, 6.3.2.5 | ERR2230111.contigs.RAST.CDS.3984 | -
Phosphopantothenoylcysteine Decarboxylase | N-((R)-4-Phosphopantothenoyl)-L-cysteine + proton → Carbon dioxide + Pantetheine 4-phosphate | cytoplasm | 4.1.1.36 | ERR2230111.contigs.RAST.CDS.3984 and ERR2230111.contigs.RAST.CDS.3984 | -
Phosphopantetheine Adenylyltransferase (Ec 2.7.7.3) | ATP + proton + Pantetheine 4-phosphate → Dephospho-CoA + Diphosphate | cytoplasm | - | ERR2230111.contigs.RAST.CDS.1419 | -
Dephospho Coenzyme A Kinase | ATP + Dephospho-CoA → ADP + Coenzyme A + proton | cytoplasm | 2.7.1.24 | ERR2230111.contigs.RAST.CDS.2218 | -
(R)-4-Phosphopantothenate:L-Cysteine Ligase Ec:6.3.2.5 | D-4-Phosphopantothenate + CTP + L-cysteine → N-((R)-4-Phosphopantothenoyl)-L-cysteine + CMP + proton + Diphosphate | cytoplasm | 6.3.2.5 | ERR2230111.contigs.RAST.CDS.3984 | -